Organism: Chenopodium quinoa
Source: MapMan bin assignment (PLAZA 5.0)

Genes assigned to this bin (3):
- AUR62015826
- LOC110720746 (ribonuclease 3-like protein 2)
- LOC110720927 (ribonuclease 3-like protein 2)

MapMan bin: Chromatin organisation > DNA methylation > RNA-directed DNA methylation (RdDM) pathway > ribonuclease (RTL2)
Identifier: 12.5.1.12
Parent bin: Chromatin organisation > DNA methylation > RNA-directed DNA methylation (RdDM) pathway
